Pathway: Novobiocin biosynthesis - Photobacterium gaetbulicola
KEGG pathway pgb00401
Organism: Photobacterium gaetbulicola (Prokaryotes > Bacteria > other Gammaproteobacteria > Photobacterium)
Derived from the reference map by orthology, which does not show that the pathway is active here.
Class: Metabolism > Biosynthesis of other secondary metabolites

Reactions
- L-Tyrosine <=> 3-(4-Hydroxyphenyl)pyruvate. L-Tyrosine + 2-Oxoglutarate <=> 3-(4-Hydroxyphenyl)pyruvate + L-Glutamate (R00734, EC 2.6.1.1, 2.6.1.57, 2.6.1.9). Catalysed by aspartate aminotransferase: H744_1c0965; histidinol-phosphate aminotransferase: H744_2c1293; aromatic-amino-acid transaminase: H744_2c1511.
- Prephenate => 3-(4-Hydroxyphenyl)pyruvate. Prephenate + NAD+ <=> 3-(4-Hydroxyphenyl)pyruvate + CO2 + NADH + H+ (R01728, EC 1.3.1.12). Catalysed by chorismate mutase / prephenate dehydrogenase: H744_2c0872.
